Tyrosine metabolism - Dermacoccus nishinomiyaensis
KEGG pathway dni00350
Organism: Dermacoccus nishinomiyaensis (Prokaryotes > Bacteria > Actinomycetota > Dermacoccus)
Genes are placed on KEGG's reference pathway by orthology. The organism may not use every step.
Class: Metabolism > Amino acid metabolism

Reactions
* L-Tyrosine <=> 3-(4-Hydroxyphenyl)pyruvate. L-Tyrosine + 2-Oxoglutarate <=> 3-(4-Hydroxyphenyl)pyruvate + L-Glutamate (R00734, EC 2.6.1.9). Catalysed by histidinol-phosphate aminotransferase: HX89_02105, HX89_08740.
* 3,4-Dihydroxyphenylacetate <=> 2-Hydroxy-5-carboxymethylmuconate semialdehyde. 3,4-Dihydroxyphenylacetate + Oxygen <=> 2-Hydroxy-5-carboxymethylmuconate semialdehyde (R03303, EC 1.13.11.15). Catalysed by 3,4-dihydroxyphenylacetate 2,3-dioxygenase: HX89_01505.
* Succinate semialdehyde => Succinate. Succinate semialdehyde + NAD+ + H2O <=> Succinate + NADH + H+ (R00713, EC 1.2.1.16). Catalysed by succinate-semialdehyde dehydrogenase / glutarate-semialdehyde dehydrogenase: HX89_01995, gabD2 (HX89_10930), HX89_12925, HX89_12930.
* Succinate semialdehyde => Succinate. Succinate semialdehyde + NADP+ + H2O <=> Succinate + NADPH + H+ (R00714, EC 1.2.1.16, 1.2.1.79). Catalysed by succinate-semialdehyde dehydrogenase / glutarate-semialdehyde dehydrogenase: HX89_01995, gabD2, HX89_12925, HX89_12930.
* (R)-3-(4-Hydroxyphenyl)lactate <=> 3-(4-Hydroxyphenyl)pyruvate. (R)-3-(4-Hydroxyphenyl)lactate + NAD+ <=> 3-(4-Hydroxyphenyl)pyruvate + NADH + H+ (R03337, EC 1.1.1.237). Catalysed by hydroxycarboxylate dehydrogenase B: HX89_07150.
* (R)-3-(4-Hydroxyphenyl)lactate <=> 3-(4-Hydroxyphenyl)pyruvate. (R)-3-(4-Hydroxyphenyl)lactate + NADP+ <=> 3-(4-Hydroxyphenyl)pyruvate + NADPH + H+ (R03339, EC 1.1.1.237). Catalysed by hydroxycarboxylate dehydrogenase B: HX89_07150.
* 3,4-Dihydroxyphenylethyleneglycol <=> 3,4-Dihydroxymandelaldehyde. 3,4-Dihydroxyphenylethyleneglycol + NAD+ <=> 3,4-Dihydroxymandelaldehyde + NADH + H+ (R04880, EC 1.1.1.1). Catalysed by alcohol dehydrogenase, propanol-preferring: HX89_01540, HX89_07205.
